Pyruvate metabolism in Mucilaginibacter gossypiicola Gh 48
Subsystem of EMBL GEMs Mucilaginibacter gossypiicola Gh 48, a genome-scale metabolic model of Mucilaginibacter gossypiicola Gh 48. It holds 9 reactions and 10 genes.
The model file names no subsystems; reactions are grouped by the subsystem or pathway that their identifiers have in BiGG, VMH, KEGG or MetaCyc, so a group may be only a fragment of its pathway.

1. Acetate kinase (ACKr), EC 2.7.2.15
   Acetate + ATP <=> Acetyl phosphate + ADP  (cytosol)
   Genes: WP_091207220.1

2. Acetyl-CoA synthetase (ACS), EC 6.2.1.1
   Acetate + ATP + CoA => Acetyl-CoA + AMP + Diphosphate  (cytosol)
   Genes: WP_091208724.1

3. Aldose reductase (acetol) (ALR3)
   Acetol + H+ + NADPH => (S)-Propane-1,2-diol + NADP+  (cytosol)

4. (S)-Malate:(acceptor) oxidoreductase (DMALRED), EC 1.1.5.4
   FAD + L-Malate => FADH2 + Oxaloacetate  (cytosol)
   Genes: WP_091206529.1

5. D-Lactaldehyde NAD+ oxidoreductase (glutathione-formylating) (LALDO)
   Reduced glutathione + D-Lactaldehyde + NAD+ <=> H+ + (R)-S-Lactoylglutathione + NADH  (cytosol)
   Genes: WP_091210125.1

6. D-lactate dehydrogenase (LDH_D), EC 1.1.1.28
   D-Lactate + NAD+ <=> H+ + NADH + Pyruvate  (cytosol)
   Genes: WP_091206747.1 or WP_091219632.1

7. Pyruvate flavodoxin oxidoreductase (PFOR), EC 1.2.7.-, 1.2.7.1
   CoA + H+ + Pyruvate + Flavodoxin (oxidized) - obsolete => Acetyl-CoA + CO2 + Flavodoxin (reduced) - obsolete  (cytosol)
   Genes: WP_091215876.1 and WP_091220294.1

8. Alcohol dehydrogenase  reverse rxn  acetaldehyde   ethanol (ALCD2ir), EC 1.1.1.71
   Acetaldehyde + H+ + NADH => Ethanol + NAD+  (cytosol)
   Genes: WP_091206757.1

9. Alcohol dehydrogenase (ethanol) (ALCD2x), EC 1.1.1.71
   Ethanol + NAD+ <=> Acetaldehyde + H+ + NADH  (cytosol)
   Genes: WP_091206757.1 or WP_091210125.1 or WP_091211118.1

Genes: WP_091207220.1, WP_091208724.1, WP_091206757.1, WP_091210125.1, WP_091211118.1, WP_091206529.1, WP_091206747.1, WP_091219632.1, WP_091215876.1, WP_091220294.1